A KEGG organism pathway
Organism: Bifidobacterium dentium Bd1 (Prokaryotes > Bacteria > Actinomycetota > Bifidobacterium)
Projected from a reference pathway through KEGG orthologs, so not all of it need apply to this organism.

[Reactions]
  trans-3-Chloro-2-propene-1-ol => trans-3-Chloroallyl aldehyde. trans-3-Chloro-2-propene-1-ol + NAD+ <=> trans-3-Chloroallyl aldehyde + NADH + H+ (R05233, EC 1.1.1.1). Catalysed by acetaldehyde dehydrogenase / alcohol dehydrogenase: adh2 (BDP_0426); alcohol dehydrogenase, propanol-preferring: adh3 (BDP_1355).
  cis-3-Chloro-2-propene-1-ol => cis-3-Chloroallyl aldehyde. cis-3-Chloro-2-propene-1-ol + NAD+ <=> cis-3-Chloroallyl aldehyde + NADH + H+ (R05234, EC 1.1.1.1). Catalysed by acetaldehyde dehydrogenase / alcohol dehydrogenase: adh2; alcohol dehydrogenase, propanol-preferring: adh3.

The pathway described above: Chloroalkane and chloroalkene degradation - Bifidobacterium dentium Bd1
KEGG pathway bde00625
Class: Metabolism > Xenobiotics biodegradation and metabolism
